A KEGG organism pathway
Organism: Corynebacterium jeddahense (Prokaryotes > Bacteria > Actinomycetota > Corynebacterium)
The steps and any description are KEGG's general ones. This genome's genes are matched to them by orthology.
Only part of this genome's gene assignments is listed here.

Reactions:
Dethiobiotin => Biotin. Dethiobiotin + Sulfur donor + 2 S-Adenosyl-L-methionine + 2 e- + 2 H+ <=> Biotin + 2 L-Methionine + 2 5'-Deoxyadenosine (R01078, EC 2.8.1.6). Catalysed by biotin synthase: bioB (CJEDD_02605).
Biotin => Biotinyl-5'-AMP. ATP + Biotin <=> Diphosphate + Biotinyl-5'-AMP (R01074, EC 6.3.4.15). Catalysed by BirA family transcriptional regulator, biotin operon repressor / biotin---[acetyl-CoA-carboxylase] ligase: birA1 (CJEDD_02760).
Biotinyl-5'-AMP => Holo-[carboxylase]. Biotinyl-5'-AMP + Apo-[carboxylase] <=> AMP + Holo-[carboxylase] (R05145, EC 6.3.4.15). Catalysed by BirA family transcriptional regulator, biotin operon repressor / biotin---[acetyl-CoA-carboxylase] ligase: birA1.

The pathway described above: Biotin metabolism - Corynebacterium jeddahense
KEGG pathway cjh00780
Class: Metabolism > Metabolism of cofactors and vitamins
